Coenzyme F420 biosynthesis in Micromonospora nigra

Class: Cofactor biosynthesis. Proteins placed by automatic annotation (unreviewed entries).

Member: phosphoenolpyruvate guanylyltransferase (EC 2.7.7.105). Genes: fbiD (GA0070616_3978, A0A1C6SKS3)
  phosphoenolpyruvate + GTP + H(+) = enolpyruvoyl-2-diphospho-5'-guanosine + diphosphate [RHEA:30519]
